Basal transcription factors - Prionailurus bengalensis (leopard cat)
KEGG pathway pbg03022
Organism: Prionailurus bengalensis (leopard cat) (Eukaryotes > Animals > Mammals > Carnivora)
Projected from a reference pathway through KEGG orthologs, so not all of it need apply to this organism.
Class: Genetic Information Processing > Transcription

[Genes]
* CDK7 (122485884): cyclin-dependent kinase 7 isoform X1 [K02202; EC 2.7.11.22, 2.7.11.23]
* TBPL2 (122467954): TATA box-binding protein-like 2 [K03120]
* TBPL1 (122490010): TATA box-binding protein-like 1 isoform X1 [K03120]
* TBP (122490211): TATA-box-binding protein [K03120]
* GTF2I (122472038): transcription initiation factor TFII-I [K03121]
* GTF2A1 (122469406): transcription initiation factor TFIIA large subunit [K03122]
* GTF2A1L (122496829): transcription initiation factor TFIIA large subunit [K03122]
* GTF2A2 (122468572): transcription initiation factor TFIIA small subunit [K03123]
* GTF2B (122480741): transcription initiation factor TFIIB [K03124]
* TAF1 (122477528): transcription initiation factor TFIID subunit 1 isoform X1 [K03125; EC 2.3.1.48, 2.7.11.1]
* TAF12 (122480185): transcription initiation factor TFIID subunit 12 [K03126]
* TAF13 (122480881): transcription initiation factor TFIID subunit 13 [K03127]
* TAF2 (122495754): transcription initiation factor TFIID subunit 2 isoform X1 [K03128]
* TAF4 (122467199): transcription initiation factor TFIID subunit 4 [K03129]
* TAF4B (122470658): transcription initiation factor TFIID subunit 4 [K03129]
* TAF5L (122492762): transcription initiation factor TFIID subunit 5 [K03130]
* TAF5 (122493205): transcription initiation factor TFIID subunit 5 [K03130]
* TAF6 (122471991): transcription initiation factor TFIID subunit 6 [K03131]
* 122483906: transcription initiation factor TFIID subunit 6 [K03131]
* TAF7L (122477971): transcription initiation factor TFIID subunit 7 [K03132]
* TAF7 (122483647): transcription initiation factor TFIID subunit 7 [K03132]
* TAF10 (122483503): transcription initiation factor TFIID subunit 10 [K03134]
* TAF11 (122489441): transcription initiation factor TFIID subunit 11 [K03135]
* GTF2E1 (122491486): transcription initiation factor TFIIE subunit alpha [K03136]
* GTF2E2 (122471794): transcription initiation factor TFIIE subunit beta [K03137]
* GTF2F1 (122486780): transcription initiation factor TFIIF subunit alpha [K03138]
* GTF2F2 (122482809): transcription initiation factor TFIIF subunit beta [K03139; EC 5.6.2.-]
* GTF2H1 (122484418): transcription initiation factor TFIIH subunit 1 [K03141]
* 122486878: transcription initiation factor TFIIH subunit 2 [K03142]
* GTF2H3 (122470141): transcription initiation factor TFIIH subunit 3 [K03143]
* GTF2H4 (122489336): transcription initiation factor TFIIH subunit 4 [K03144]
* CCNH (122490785): cyclin H [K06634]
* MNAT1 (122469180): CDK-activating kinase assembly factor MAT1 [K10842]
* ERCC3 (122481227): general transcription and DNA repair factor IIH helicase subunit XPB [K10843; EC 5.6.2.4]
* ERCC2 (122493886): general transcription and DNA repair factor IIH helicase subunit XPD isoform X1 [K10844; EC 5.6.2.3]
* GTF2H5 (122490406): TFIIH basal transcription factor complex TTD-A subunit [K10845]
* TAF9 (122486569): transcription initiation factor TFIID subunit 9 [K14535]
* TAF8 (122489515): transcription initiation factor TFIID subunit 8 [K14649]
* TAF3 (122472684): transcription initiation factor TFIID subunit 3 [K14650]
* TAF15 (122485243): TATA-binding protein-associated factor 2N isoform X1 [K14651]
